Tyrosine metabolism - Geotrypetes seraphini (Gaboon caecilian)
KEGG pathway gsh00350
Organism: Geotrypetes seraphini (Gaboon caecilian) (Eukaryotes > Animals > Amphibians > Gymnophiona)
Genes are placed on KEGG's reference pathway by orthology. The organism may not use every step.
Class: Metabolism > Amino acid metabolism

[Catecholamine biosynthesis, tyrosine => dopamine => noradrenaline => adrenaline (module M00042, complete in this genome)]
1) L-Tyrosine => 3,4-Dihydroxy-L-phenylalanine. L-Tyrosine + Oxygen <=> 3,4-Dihydroxy-L-phenylalanine + H2O (R00731, EC 1.14.18.1). Catalysed by tyrosinase: TYR (117362868). Alternatively: Tetrahydrobiopterin + L-Tyrosine + Oxygen <=> 3,4-Dihydroxy-L-phenylalanine + Dihydrobiopterin + H2O (R01815, EC 1.14.16.2). Catalysed by tyrosine 3-monooxygenase: TH (117351959), 117363672.
2) 3,4-Dihydroxy-L-phenylalanine => Dopamine. 3,4-Dihydroxy-L-phenylalanine <=> Dopamine + CO2 (R02080, EC 4.1.1.28). Catalysed by aromatic-L-amino-acid/L-tryptophan decarboxylase: DDC (117353928).
3) Dopamine => L-Noradrenaline. Dopamine + 2 Ascorbate + Oxygen <=> L-Noradrenaline + 2 Monodehydroascorbate + H2O (R02535, EC 1.14.17.1). Catalysed by dopamine beta-monooxygenase: DBH (117368390).
4) L-Noradrenaline => L-Adrenaline. S-Adenosyl-L-methionine + L-Noradrenaline <=> S-Adenosyl-L-homocysteine + L-Adrenaline (R02533, EC 2.1.1.28). Catalysed by phenylethanolamine N-methyltransferase: PNMT (117347095).

[Tyrosine degradation, tyrosine => homogentisate (module M00044, complete in this genome)]
1) L-Tyrosine <=> 3-(4-Hydroxyphenyl)pyruvate. L-Tyrosine + 2-Oxoglutarate <=> 3-(4-Hydroxyphenyl)pyruvate + L-Glutamate (R00734, EC 2.6.1.1, 2.6.1.5). Catalysed by tyrosine aminotransferase: TAT (117359279); aspartate aminotransferase, cytoplasmic: GOT1 (117359949), GOT1L1 (117362948); aspartate aminotransferase, mitochondrial: GOT2 (117359366).
2) 3-(4-Hydroxyphenyl)pyruvate => Homogentisate. 3-(4-Hydroxyphenyl)pyruvate + Oxygen <=> Homogentisate + CO2 (R02521, EC 1.13.11.27). Catalysed by 4-hydroxyphenylpyruvate dioxygenase: 117348867, HPD (117365542), 117365915.
3) Homogentisate => 4-Maleylacetoacetate. Homogentisate + Oxygen <=> 4-Maleylacetoacetate (R02519, EC 1.13.11.5). Catalysed by homogentisate 1,2-dioxygenase: HGD (117358735).
4) 4-Maleylacetoacetate <=> 4-Fumarylacetoacetate (R03181, EC 5.2.1.2). Catalysed by maleylacetoacetate isomerase: GSTZ1 (117363489).
5) 4-Fumarylacetoacetate => Acetoacetate + Fumarate. Acetoacetate + Fumarate <=> 4-Fumarylacetoacetate + H2O (R01364, EC 3.7.1.2). Catalysed by fumarylacetoacetase: FAH (117348381).

[Thyroid hormone biosynthesis, tyrosine => triiodothyronine/thyroxine (module M00043, complete in this genome)]
1) L-Tyrosine => 3-Iodo-L-tyrosine. Hydroiodic acid + 3-Iodo-L-tyrosine <=> Iodine + L-Tyrosine (R03539, EC 1.11.1.8). Catalysed by thyroid peroxidase: TPO (117357180).
2) 3-Iodo-L-tyrosine => 3,5-Diiodo-L-tyrosine. Hydroiodic acid + 3,5-Diiodo-L-tyrosine <=> 3-Iodo-L-tyrosine + Iodine (R03973, EC 1.11.1.8). Catalysed by thyroid peroxidase: TPO.
3) 3,5-Diiodo-L-tyrosine => Triiodothyronine. 3-Iodo-L-tyrosine + 3,5-Diiodo-L-tyrosine + Hydrogen peroxide <=> Triiodothyronine + Dehydroalanine + 2 H2O (R03953, EC 1.11.1.8). Catalysed by thyroid peroxidase: TPO.
4) From the product of step 2: 3,5-Diiodo-L-tyrosine => Thyroxine. 2 3,5-Diiodo-L-tyrosine + Hydrogen peroxide <=> Thyroxine + Dehydroalanine + 2 H2O (R03208, EC 1.11.1.8). Catalysed by thyroid peroxidase: TPO.

[Further reactions]
* 3,4-Dihydroxyphenylacetaldehyde => 3,4-Dihydroxyphenylacetate. 3,4-Dihydroxyphenylacetaldehyde + NAD+ + H2O <=> 3,4-Dihydroxyphenylacetate + NADH + H+ (R03300, EC 1.2.1.5). Catalysed by aldehyde dehydrogenase (NAD(P)+): ALDH3B1 (117348590).
* 3,4-Dihydroxyphenylacetate => Homovanillate. S-Adenosyl-L-methionine + 3,4-Dihydroxyphenylacetate <=> S-Adenosyl-L-homocysteine + Homovanillate (R03304, EC 2.1.1.6). Catalysed by catechol O-methyltransferase: 117349901, 117362053, COMT (117364829).
* 3,4-Dihydroxyphenylacetaldehyde => 3,4-Dihydroxyphenylacetate. 3,4-Dihydroxyphenylacetaldehyde + NADP+ + H2O <=> 3,4-Dihydroxyphenylacetate + NADPH + H+ (R03302, EC 1.2.1.5). Catalysed by aldehyde dehydrogenase (NAD(P)+): ALDH3B1.
* L-Dopachrome <=> 5,6-Dihydroxyindole-2-carboxylate (R03673, EC 5.3.3.12). Catalysed by dopachrome tautomerase: DCT (117362606).
* 5,6-Dihydroxyindole-2-carboxylate => 5,6-Indolequinone-2-carboxylic acid. 2 5,6-Dihydroxyindole-2-carboxylate + Oxygen <=> 2 5,6-Indolequinone-2-carboxylic acid + 2 H2O (R08965, EC 1.14.18.-). Catalysed by tyrosinase-related protein 1: TYRP1 (117362277).
* 5,6-Dihydroxyindole => Indole-5,6-quinone. 2 5,6-Dihydroxyindole + Oxygen <=> 2 Indole-5,6-quinone + 2 H2O (R04884, EC 1.14.18.1). Catalysed by tyrosinase: TYR.
* L-Tyrosine => Tyramine. L-Tyrosine <=> Tyramine + CO2 (R00736, EC 4.1.1.28). Catalysed by aromatic-L-amino-acid/L-tryptophan decarboxylase: DDC.
* Tyramine => 4-Hydroxyphenylacetaldehyde. Tyramine + H2O + Oxygen <=> 4-Hydroxyphenylacetaldehyde + Ammonia + Hydrogen peroxide (R02382, EC 1.4.3.21, 1.4.3.4). Catalysed by monoamine oxidase: 117362746, 117363071; primary-amine oxidase: 117347623, 117347801.
* 4-Hydroxyphenylacetaldehyde <=> 4-Hydroxyphenylacetate. 4-Hydroxyphenylacetaldehyde + NAD+ + H2O <=> 4-Hydroxyphenylacetate + NADH + H+ (R02695, EC 1.2.1.5). Catalysed by aldehyde dehydrogenase (NAD(P)+): ALDH3B1.
* 3-Fumarylpyruvate => Pyruvate + Fumarate. 3-Fumarylpyruvate + H2O <=> Fumarate + Pyruvate (R01085, EC 3.7.1.5). Catalysed by acylpyruvate hydrolase: FAHD1 (117368817).
* Gentisate aldehyde => 2,5-Dihydroxybenzoate. 2,5-Dihydroxybenzoate + Hydrogen peroxide <=> Gentisate aldehyde + Oxygen + H2O (R02657, EC 1.2.3.1). Catalysed by aldehyde oxidase: 117360764, 117361317.
* 4-Hydroxyphenylacetaldehyde <=> 4-Hydroxyphenylacetate. 4-Hydroxyphenylacetaldehyde + NADP+ + H2O <=> 4-Hydroxyphenylacetate + NADPH + H+ (R02697, EC 1.2.1.5). Catalysed by aldehyde dehydrogenase (NAD(P)+): ALDH3B1.
* L-Tyrosine => Dopaquinone. 3,4-Dihydroxy-L-phenylalanine + L-Tyrosine + Oxygen <=> Dopaquinone + 3,4-Dihydroxy-L-phenylalanine + H2O (R02078, EC 1.14.18.1). Catalysed by tyrosinase: TYR.
* 3-(4-Hydroxyphenyl)pyruvate <=> 2-Hydroxy-3-(4-hydroxyphenyl)propenoate (R03342, EC 5.3.2.1). Catalysed by phenylpyruvate tautomerase: MIF (117365092).
* Dopamine => 3,4-Dihydroxyphenylacetaldehyde. Dopamine + H2O + Oxygen <=> 3,4-Dihydroxyphenylacetaldehyde + Ammonia + Hydrogen peroxide (R04300, EC 1.4.3.21, 1.4.3.4). Catalysed by monoamine oxidase: 117362746, 117363071; primary-amine oxidase: 117347623, 117347801.
* Dopamine => 3-Methoxytyramine. S-Adenosyl-L-methionine + Dopamine <=> S-Adenosyl-L-homocysteine + 3-Methoxytyramine (R04301, EC 2.1.1.6). Catalysed by catechol O-methyltransferase: 117349901, 117362053, COMT.
* 3-Methoxytyramine => 3-Methoxy-4-hydroxyphenylacetaldehyde. 3-Methoxytyramine + H2O + Oxygen <=> 3-Methoxy-4-hydroxyphenylacetaldehyde + Hydrogen peroxide + Ammonia (R04890, EC 1.4.3.4). Catalysed by monoamine oxidase: 117362746, 117363071.
* 3-Methoxy-4-hydroxyphenylacetaldehyde => Homovanillate. 3-Methoxy-4-hydroxyphenylacetaldehyde + NAD+ + H2O <=> Homovanillate + NADH + H+ (R04888, EC 1.2.1.5). Catalysed by aldehyde dehydrogenase (NAD(P)+): ALDH3B1.
* 3-Methoxy-4-hydroxyphenylacetaldehyde => Homovanillate. 3-Methoxy-4-hydroxyphenylacetaldehyde + NADP+ + H2O <=> Homovanillate + NADPH + H+ (R04889, EC 1.2.1.5). Catalysed by aldehyde dehydrogenase (NAD(P)+): ALDH3B1.
* L-Noradrenaline => 3,4-Dihydroxymandelaldehyde. L-Noradrenaline + H2O + Oxygen <=> 3,4-Dihydroxymandelaldehyde + Ammonia + Hydrogen peroxide (R02532, EC 1.4.3.4). Catalysed by monoamine oxidase: 117362746, 117363071.
* 3,4-Dihydroxymandelaldehyde <=> 3,4-Dihydroxymandelate. 3,4-Dihydroxymandelaldehyde + NAD+ + H2O <=> 3,4-Dihydroxymandelate + NADH + H+ (R04882, EC 1.2.1.5). Catalysed by aldehyde dehydrogenase (NAD(P)+): ALDH3B1.
* 3,4-Dihydroxymandelate <=> 3-Methoxy-4-hydroxymandelate. S-Adenosyl-L-methionine + 3,4-Dihydroxymandelate <=> S-Adenosyl-L-homocysteine + 3-Methoxy-4-hydroxymandelate (R04887, EC 2.1.1.6). Catalysed by catechol O-methyltransferase: 117349901, 117362053, COMT.
* 3,4-Dihydroxymandelaldehyde <=> 3,4-Dihydroxymandelate. 3,4-Dihydroxymandelaldehyde + NADP+ + H2O <=> 3,4-Dihydroxymandelate + NADPH + H+ (R04883, EC 1.2.1.5). Catalysed by aldehyde dehydrogenase (NAD(P)+): ALDH3B1.
* L-Noradrenaline => L-Normetanephrine. S-Adenosyl-L-methionine + L-Noradrenaline <=> S-Adenosyl-L-homocysteine + L-Normetanephrine (R02534, EC 2.1.1.6). Catalysed by catechol O-methyltransferase: 117349901, 117362053, COMT.
* L-Normetanephrine => 3-Methoxy-4-hydroxyphenylglycolaldehyde. L-Normetanephrine + H2O + Oxygen <=> 3-Methoxy-4-hydroxyphenylglycolaldehyde + Ammonia + Hydrogen peroxide (R04893, EC 1.4.3.4). Catalysed by monoamine oxidase: 117362746, 117363071.
* 3-Methoxy-4-hydroxyphenylglycolaldehyde => 3-Methoxy-4-hydroxymandelate. 3-Methoxy-4-hydroxyphenylglycolaldehyde + NAD+ + H2O <=> 3-Methoxy-4-hydroxymandelate + NADH + H+ (R04891, EC 1.2.1.5). Catalysed by aldehyde dehydrogenase (NAD(P)+): ALDH3B1.
* 3-Methoxy-4-hydroxyphenylglycolaldehyde => 3-Methoxy-4-hydroxymandelate. 3-Methoxy-4-hydroxyphenylglycolaldehyde + NADP+ + H2O <=> 3-Methoxy-4-hydroxymandelate + NADPH + H+ (R04892, EC 1.2.1.5). Catalysed by aldehyde dehydrogenase (NAD(P)+): ALDH3B1.
* L-Adrenaline => 3,4-Dihydroxymandelaldehyde. L-Adrenaline + H2O + Oxygen <=> 3,4-Dihydroxymandelaldehyde + Methylamine + Hydrogen peroxide (R02919, EC 1.4.3.4). Catalysed by monoamine oxidase: 117362746, 117363071.
* L-Adrenaline => L-Metanephrine. S-Adenosyl-L-methionine + L-Adrenaline <=> S-Adenosyl-L-homocysteine + L-Metanephrine (R02920, EC 2.1.1.6). Catalysed by catechol O-methyltransferase: 117349901, 117362053, COMT.
* L-Metanephrine => 3-Methoxy-4-hydroxyphenylglycolaldehyde. L-Metanephrine + H2O + Oxygen <=> 3-Methoxy-4-hydroxyphenylglycolaldehyde + Hydrogen peroxide + Methylamine (R04894, EC 1.4.3.4). Catalysed by monoamine oxidase: 117362746, 117363071.
* 3,4-Dihydroxyphenylethyleneglycol <=> 3,4-Dihydroxymandelaldehyde. 3,4-Dihydroxyphenylethyleneglycol + NAD+ <=> 3,4-Dihydroxymandelaldehyde + NADH + H+ (R04880, EC 1.1.1.1). Catalysed by S-(hydroxymethyl)glutathione dehydrogenase / alcohol dehydrogenase: 117366153; alcohol dehydrogenase 1/7: 117356689, 117366111, 117366123, 117366131, 117366141; alcohol dehydrogenase 4: 117366148.
* 3,4-Dihydroxyphenylethyleneglycol => 3-Methoxy-4-hydroxyphenylethyleneglycol. S-Adenosyl-L-methionine + 3,4-Dihydroxyphenylethyleneglycol <=> S-Adenosyl-L-homocysteine + 3-Methoxy-4-hydroxyphenylethyleneglycol (R04881, EC 2.1.1.6). Catalysed by catechol O-methyltransferase: 117349901, 117362053, COMT.

[Modules complete in this genome]
* Thyroid hormone biosynthesis, tyrosine => triiodothyronine/thyroxine (M00043)
* Catecholamine biosynthesis, tyrosine => dopamine => noradrenaline => adrenaline (M00042)
* Tyrosine degradation, tyrosine => homogentisate (M00044)
